Pathway: Ascorbate and aldarate metabolism - Anastrepha ludens (Mexican fruit fly)
KEGG pathway alud00053
Organism: Anastrepha ludens (Mexican fruit fly) (Eukaryotes > Animals > Insects > Diptera)
Derived from the reference map by orthology, which does not show that the pathway is active here.
Class: Metabolism > Carbohydrate metabolism

## Ascorbate biosynthesis, animals, glucose-1P => ascorbate (module M00129, partly present)
Step 1: D-Glucose 1-phosphate => UDP-glucose. UTP + D-Glucose 1-phosphate <=> Diphosphate + UDP-glucose (R00289, EC 2.7.7.9). Catalysed by UTP--glucose-1-phosphate uridylyltransferase: UGP (128860025).
Step 2: UDP-glucose => UDP-glucuronate. UDP-glucose + H2O + 2 NAD+ <=> UDP-glucuronate + 2 NADH + 2 H+ (R00286, EC 1.1.1.22). Catalysed by UDPglucose 6-dehydrogenase: sgl (128860369).
Step 3: UDP-glucuronate <=> beta-D-Glucuronoside. UDP-glucuronate + ROH <=> UDP + beta-D-Glucuronoside (R01383, EC 2.4.1.17). Catalysed by glucuronosyltransferase: 128856754, 128859175, Ugt305A1 (128859717), Ugt316A1 (128860857), 128862971, 128863169, 128863410, 128863694, 128863771, Ugt36A1 (128863802), 128864844, 128866748, 128866934, 128867072, 128867430, Ugt317A1 (128867767), 128867816, 128867818, 128867847, 128867848, 128867872, 128868710.
Step 4: beta-D-Glucuronoside => D-Glucuronate. H2O + beta-D-Glucuronoside <=> D-Glucuronate + Alcohol (R01478, EC 3.2.1.31). Catalysed by beta-glucuronidase: 128868311, 128868312.
Step 5: D-Glucuronate <=> L-Gulonate. L-Gulonate + NADP+ <=> D-Glucuronate + NADPH + H+ (R01481, EC 1.1.1.2). Catalysed by alcohol dehydrogenase (NADP+): 128854862.
Step 6: L-Gulonate <=> L-Gulono-1,4-lactone. Reaction R02933. No gene is listed for this step.
Step 7: L-Gulono-1,4-lactone => Ascorbate. Reaction R03184 then R00647 or R10053. No gene is listed for this step.

## Further reactions
- myo-Inositol => D-Glucuronate. myo-Inositol + Oxygen <=> D-Glucuronate + H2O (R01184, EC 1.13.99.1). Catalysed by inositol oxygenase: 128859211.
- UDP-glucuronate => D-Glucuronate. UDP-glucuronate + H2O <=> UDP + D-Glucuronate (R08615, EC 2.4.1.17). Catalysed by glucuronosyltransferase: 128856754, 128859175, Ugt305A1, Ugt316A1, 128862971, 128863169, 128863410, 128863694, 128863771, Ugt36A1, 128864844, 128866748, 128866934, 128867072, 128867430, Ugt317A1, 128867816, 128867818, 128867847, 128867848, 128867872, 128868710.
- D-Glucuronolactone <=> D-Glucarate. D-Glucuronolactone + NAD+ + 2 H2O <=> D-Glucarate + NADH + H+ (R02957, EC 1.2.1.3). Catalysed by aldehyde dehydrogenase (NAD+): 128855608, Aldh (128868331); aldehyde dehydrogenase family 7 member A1: Aldh7A1 (128862549).
- 2,5-Dioxopentanoate <=> 2-Oxoglutarate. 2,5-Dioxopentanoate + NADP+ + H2O <=> 2-Oxoglutarate + NADPH + H+ (R00264, EC 1.2.1.3). Catalysed by aldehyde dehydrogenase (NAD+): 128855608, Aldh.
